A KEGG organism pathway
Organism: Corynebacterium durum (Prokaryotes > Bacteria > Actinomycetota > Corynebacterium)
Genes are placed on KEGG's reference pathway by orthology. The organism may not use every step.

Reactions:
- L-Selenocysteine => L-Alanine + Hydrogen selenide. L-Selenocysteine + Reduced acceptor <=> Hydrogen selenide + L-Alanine + Acceptor (R03599, EC 4.4.1.16). Catalysed by cysteine desulfurase / selenocysteine lyase: csd2 (CDUR_06415).
- Selenate => Adenylyl selenate. ATP + Selenate <=> Diphosphate + Adenylyl selenate (R04929, EC 2.7.7.4). Catalysed by sulfate adenylyltransferase subunit 1: cysNC (CDUR_12190); sulfate adenylyltransferase subunit 2: cysD (CDUR_12195).
- L-Selenocysteine => L-Selenocystathionine. O-Phosphorylhomoserine + L-Selenocysteine <=> L-Selenocystathionine + Orthophosphate (R04944, EC 2.5.1.48). Catalysed by cystathionine gamma-synthase: metB (CDUR_10450).
- L-Selenocystathionine => Selenohomocysteine. L-Selenocystathionine + H2O <=> Selenohomocysteine + Ammonia + Pyruvate (R04941, EC 4.4.1.13). Catalysed by cysteine-S-conjugate beta-lyase: patB (CDUR_09935).
- Selenohomocysteine => L-Selenomethionine. Selenohomocysteine + 5-Methyltetrahydropteroyltri-L-glutamate <=> L-Selenomethionine + Tetrahydropteroyltri-L-glutamate (R09365, EC 2.1.1.13). Catalysed by 5-methyltetrahydrofolate--homocysteine methyltransferase: metH (CDUR_06605).
- L-Selenomethionine => Selenomethionyl-tRNA(Met). ATP + L-Selenomethionine + tRNA(Met) <=> AMP + Diphosphate + Selenomethionyl-tRNA(Met) (R04773, EC 6.1.1.10). Catalysed by methionyl-tRNA synthetase: metG (CDUR_04090).
- L-Selenocysteine => L-Selenocystathionine. O-Succinyl-L-homoserine + L-Selenocysteine <=> L-Selenocystathionine + Succinate (R04946, EC 2.5.1.48). Catalysed by cystathionine gamma-synthase: metB.
- Selenite => Hydrogen selenide. Hydrogen selenide + 3 NADP+ + 3 H2O <=> Selenite + 3 NADPH + 5 H+ (R03596, EC 1.8.1.9). Catalysed by thioredoxin reductase (NADPH): trxB2 (CDUR_13145).
- Methylselenic acid => Methaneselenol. 2 NADPH + 2 H+ + Methylselenic acid <=> 2 NADP+ + 2 H2O + Methaneselenol (R09372, EC 1.8.1.9). Catalysed by thioredoxin reductase (NADPH): trxB2.

This pathway is Selenocompound metabolism - Corynebacterium durum.
KEGG pathway cdur00450
Class: Metabolism > Metabolism of other amino acids
